L-proline biosynthesis in Planotetraspora kaengkrachanensis

Class: Amino-acid biosynthesis. Proteins placed by automatic annotation (unreviewed entries).

Sub-pathway: L-glutamate 5-semialdehyde from L-glutamate
Step 1 of 2: glutamate 5-kinase (EC 2.7.2.11). Genes: proB (Pka01_38960, A0A8J3M746)
  L-glutamate + ATP = L-glutamyl 5-phosphate + ADP [RHEA:14877]
Step 2 of 2: glutamate-5-semialdehyde dehydrogenase (EC 1.2.1.41). Genes: proA (Pka01_38950, A0A8J3LX80)
  L-glutamate 5-semialdehyde + phosphate + NADP(+) = L-glutamyl 5-phosphate + NADPH + H(+) [RHEA:19541]

Sub-pathway: L-proline from L-glutamate 5-semialdehyde
Step 1 of 1: pyrroline-5-carboxylate reductase (EC 1.5.1.2). Genes: proC (Pka01_14240, A0A8J3LT61)
  L-proline + NADP(+) = (S)-1-pyrroline-5-carboxylate + NADPH + 2 H(+) [RHEA:14109]
  L-proline + NAD(+) = (S)-1-pyrroline-5-carboxylate + NADH + 2 H(+) [RHEA:14105]

Not placed at a step:
Other members. Genes: rocD (Pka01_05580, A0A8J3PP96)
